Organism: Echinostoma caproni. Proteins placed by automatic annotation (unreviewed entries).

Sub-pathway: selenocysteinyl-tRNA(Sec) from L-seryl-tRNA(Sec) (archaeal/eukaryal route)
Step 2 of 2: O-phospho-L-seryl-tRNA(Sec):L-selenocysteinyl-tRNA synthase (EC 2.9.1.2). Genes: ECPE_LOCUS15821 (A0A3P8L849)
  O-phospho-L-seryl-tRNA(Sec) + selenophosphate + H2O = L-selenocysteinyl-tRNA(Sec) + 2 phosphate [RHEA:25041]

Pathway: selenocysteinyl-tRNA(Sec) biosynthesis (aminoacyl-trna biosynthesis) in Echinostoma caproni.
